A KEGG organism pathway
Organism: Acidianus brierleyi (Prokaryotes > Archaea > Thermoproteota > Acidianus)
Derived from the reference map by orthology, which does not show that the pathway is active here.
Only part of this genome's gene assignments is listed here.

[Reactions]
  3-Ketoglutaryl-[acp] methyl ester => 3-Hydroxyglutaryl-[acp] methyl ester. 3-Ketoglutaryl-[acp] methyl ester + NADPH + H+ <=> 3-Hydroxyglutaryl-[acp] methyl ester + NADP+ (R10116, EC 1.1.1.100). Catalysed by 3-oxoacyl-[acyl-carrier protein] reductase: DFR85_14450.
  3-Ketopimeloyl-[acp] methyl ester => 3-Hydroxypimeloyl-[acp] methyl ester. 3-Ketopimeloyl-[acp] methyl ester + NADPH + H+ <=> 3-Hydroxypimeloyl-[acp] methyl ester + NADP+ (R10120, EC 1.1.1.100). Catalysed by 3-oxoacyl-[acyl-carrier protein] reductase: DFR85_14450.

Name of this pathway: Biotin metabolism - Acidianus brierleyi
KEGG pathway abri00780
Class: Metabolism > Metabolism of cofactors and vitamins
